Organism: Oryza sativa Kitaake
Source: MapMan bin assignment (PLAZA 5.0)

Genes assigned to this bin (1):
- OsKitaake03g025500

MapMan bin: Cellular respiration > oxidative phosphorylation > NADH dehydrogenase complex > non-core modules > beta subcomplex > component NDUFB7
Identifier: 2.4.1.4.2.5
Parent bin: Cellular respiration > oxidative phosphorylation > NADH dehydrogenase complex > non-core modules > beta subcomplex
